Pathway: Peptidoglycan biosynthesis - Vulcanimicrobium alpinum
KEGG pathway vab00550
Organism: Vulcanimicrobium alpinum (Prokaryotes > Bacteria > Vulcanimicrobiota > Vulcanimicrobium)
The steps and any description are KEGG's general ones. This genome's genes are matched to them by orthology.
Class: Metabolism > Glycan biosynthesis and metabolism

Peptidoglycan is a macromolecule made of long aminosugar strands cross-linked by short peptides. It forms the cell wall in bacteria surrounding the cytoplasmic membrane. The glycan strands are typically comprised of repeating N-acetylglucosamine (GlcNAc) and N-acetylmuramic acid (MurNAc) disaccharides. Each MurNAc is linked to a peptide of three to five amino acid residues. Disaccharide subunits are first assembled on the cytoplasmic side of the bacterial membrane on a polyisoprenoid anchor (lipid I and II). Polymerization of disaccharide subunits by transglycosylases and cross-linking of glycan strands by transpeptidases occur on the other side of the membrane. Bacterial cell wall biosynthesis inhibitors form a major class of antibiotics.

Reactions
- UDP-N-acetyl-alpha-D-glucosamine => UDP-N-acetyl-3-(1-carboxyvinyl)-D-glucosamine. Phosphoenolpyruvate + UDP-N-acetyl-alpha-D-glucosamine <=> UDP-N-acetyl-3-(1-carboxyvinyl)-D-glucosamine + Orthophosphate (R00660, EC 2.5.1.7). Catalysed by UDP-N-acetylglucosamine 1-carboxyvinyltransferase: murA (WPS_34250).
- UDP-N-acetyl-3-(1-carboxyvinyl)-D-glucosamine => UDP-N-acetylmuramate. UDP-N-acetylmuramate + NAD+ <=> UDP-N-acetyl-3-(1-carboxyvinyl)-D-glucosamine + NADH + H+ (R03191, EC 1.3.1.98). Catalysed by UDP-N-acetylmuramate dehydrogenase: murB (WPS_32030).
- UDP-N-acetylmuramate => UDP-N-acetylmuramoyl-L-alanine. ATP + UDP-N-acetylmuramate + L-Alanine <=> ADP + Orthophosphate + UDP-N-acetylmuramoyl-L-alanine (R03193, EC 6.3.2.8). Catalysed by UDP-N-acetylmuramate--alanine ligase: murC (WPS_32040).
- UDP-N-acetylmuramoyl-L-alanine => UDP-N-acetylmuramoyl-L-alanyl-D-glutamate. ATP + UDP-N-acetylmuramoyl-L-alanine + D-Glutamate <=> ADP + Orthophosphate + UDP-N-acetylmuramoyl-L-alanyl-D-glutamate (R02783, EC 6.3.2.9). Catalysed by UDP-N-acetylmuramoylalanine--D-glutamate ligase: murD (WPS_32070).
- UDP-N-acetylmuramoyl-L-alanyl-gamma-D-glutamyl-L-lysine + D-Alanyl-D-alanine => UDPMurNAc(oyl-L-Ala-D-gamma-Glu-L-Lys-D-Ala-D-Ala). ATP + UDP-N-acetylmuramoyl-L-alanyl-gamma-D-glutamyl-L-lysine + D-Alanyl-D-alanine <=> ADP + Orthophosphate + UDPMurNAc(oyl-L-Ala-D-gamma-Glu-L-Lys-D-Ala-D-Ala) (R04573, EC 6.3.2.10). Catalysed by UDP-N-acetylmuramoyl-tripeptide--D-alanyl-D-alanine ligase: murF (WPS_32100).
- UDPMurNAc(oyl-L-Ala-D-gamma-Glu-L-Lys-D-Ala-D-Ala) + di-trans,poly-cis-Undecaprenyl phosphate => MurAc(oyl-L-Ala-D-gamma-Glu-L-Lys-D-Ala-D-Ala)-diphospho-undecaprenol. UDPMurNAc(oyl-L-Ala-D-gamma-Glu-L-Lys-D-Ala-D-Ala) + di-trans,poly-cis-Undecaprenyl phosphate <=> UMP + MurAc(oyl-L-Ala-D-gamma-Glu-L-Lys-D-Ala-D-Ala)-diphospho-undecaprenol (R05629, EC 2.7.8.13). Catalysed by phospho-N-acetylmuramoyl-pentapeptide-transferase: mraY (WPS_32080).
- MurAc(oyl-L-Ala-D-gamma-Glu-L-Lys-D-Ala-D-Ala)-diphospho-undecaprenol => Undecaprenyl-diphospho-N-acetylmuramoyl-(N-acetylglucosamine)-L-alanyl-gamma-D-glutamyl-L-lysyl-D-alanyl-D-alanine. MurAc(oyl-L-Ala-D-gamma-Glu-L-Lys-D-Ala-D-Ala)-diphospho-undecaprenol + UDP-N-acetyl-alpha-D-glucosamine <=> Undecaprenyl-diphospho-N-acetylmuramoyl-(N-acetylglucosamine)-L-alanyl-gamma-D-glutamyl-L-lysyl-D-alanyl-D-alanine + UDP (R05662, EC 2.4.1.227). Catalysed by UDP-N-acetylglucosamine--N-acetylmuramyl-(pentapeptide) pyrophosphoryl-undecaprenol N-acetylglucosamine transferase: murG (WPS_32050).
- UDP-N-acetylmuramoyl-L-alanyl-D-glutamate => UDP-N-acetylmuramoyl-L-alanyl-gamma-D-glutamyl-meso-2,6-diaminopimelate. ATP + UDP-N-acetylmuramoyl-L-alanyl-D-glutamate + meso-2,6-Diaminoheptanedioate <=> ADP + Orthophosphate + UDP-N-acetylmuramoyl-L-alanyl-gamma-D-glutamyl-meso-2,6-diaminopimelate (R02788, EC 6.3.2.13). Catalysed by UDP-N-acetylmuramoyl-L-alanyl-D-glutamate--2,6-diaminopimelate ligase: murE (WPS_32110).
- UDP-N-acetylmuramoyl-L-alanyl-gamma-D-glutamyl-meso-2,6-diaminopimelate + D-Alanyl-D-alanine => UDP-N-acetylmuramoyl-L-alanyl-D-glutamyl-6-carboxy-L-lysyl-D-alanyl-D-alanine. ATP + UDP-N-acetylmuramoyl-L-alanyl-gamma-D-glutamyl-meso-2,6-diaminopimelate + D-Alanyl-D-alanine <=> ADP + Orthophosphate + UDP-N-acetylmuramoyl-L-alanyl-D-glutamyl-6-carboxy-L-lysyl-D-alanyl-D-alanine (R04617, EC 6.3.2.10). Catalysed by UDP-N-acetylmuramoyl-tripeptide--D-alanyl-D-alanine ligase: murF.
- UDP-N-acetylmuramoyl-L-alanyl-D-glutamyl-6-carboxy-L-lysyl-D-alanyl-D-alanine + di-trans,poly-cis-Undecaprenyl phosphate => Undecaprenyl-diphospho-N-acetylmuramoyl-L-alanyl-D-glutamyl-meso-2,6-diaminopimeloyl-D-alanyl-D-alanine. UDP-N-acetylmuramoyl-L-alanyl-D-glutamyl-6-carboxy-L-lysyl-D-alanyl-D-alanine + di-trans,poly-cis-Undecaprenyl phosphate <=> UMP + Undecaprenyl-diphospho-N-acetylmuramoyl-L-alanyl-D-glutamyl-meso-2,6-diaminopimeloyl-D-alanyl-D-alanine (R05630, EC 2.7.8.13). Catalysed by phospho-N-acetylmuramoyl-pentapeptide-transferase: mraY.
- Undecaprenyl-diphospho-N-acetylmuramoyl-L-alanyl-D-glutamyl-meso-2,6-diaminopimeloyl-D-alanyl-D-alanine => Undecaprenyl-diphospho-N-acetylmuramoyl-(N-acetylglucosamine)-L-alanyl-D-glutamyl-meso-2,6-diaminopimeloyl-D-alanyl-D-alanine. Undecaprenyl-diphospho-N-acetylmuramoyl-L-alanyl-D-glutamyl-meso-2,6-diaminopimeloyl-D-alanyl-D-alanine + UDP-N-acetyl-alpha-D-glucosamine <=> Undecaprenyl-diphospho-N-acetylmuramoyl-(N-acetylglucosamine)-L-alanyl-D-glutamyl-meso-2,6-diaminopimeloyl-D-alanyl-D-alanine + UDP (R05032, EC 2.4.1.227). Catalysed by UDP-N-acetylglucosamine--N-acetylmuramyl-(pentapeptide) pyrophosphoryl-undecaprenol N-acetylglucosamine transferase: murG.
- UDP-N-acetyl-3-(1-carboxyvinyl)-D-glucosamine => UDP-N-acetylmuramate. UDP-N-acetylmuramate + NADP+ <=> UDP-N-acetyl-3-(1-carboxyvinyl)-D-glucosamine + NADPH + H+ (R03192, EC 1.3.1.98). Catalysed by UDP-N-acetylmuramate dehydrogenase: murB.
- D-Alanine <=> D-Alanyl-D-alanine. ATP + 2 D-Alanine <=> ADP + Orthophosphate + D-Alanyl-D-alanine (R01150, EC 6.3.2.4). Catalysed by D-alanine-D-alanine ligase: ddl (WPS_32020).
- di-trans,poly-cis-Undecaprenol => di-trans,poly-cis-Undecaprenyl phosphate. ATP + di-trans,poly-cis-Undecaprenol <=> ADP + di-trans,poly-cis-Undecaprenyl phosphate (R05626, EC 2.7.1.66). Catalysed by undecaprenol kinase: WPS_16340.
- trans,trans-Farnesyl diphosphate => di-trans,poly-cis-Undecaprenyl diphosphate. trans,trans-Farnesyl diphosphate + 8 Isopentenyl diphosphate <=> di-trans,poly-cis-Undecaprenyl diphosphate + 8 Diphosphate (R06447, EC 2.5.1.31). Catalysed by undecaprenyl diphosphate synthase: uppS2 (WPS_03300), WPS_15500.
- di-trans,poly-cis-Undecaprenyl diphosphate => di-trans,poly-cis-Undecaprenyl phosphate. di-trans,poly-cis-Undecaprenyl diphosphate + H2O <=> di-trans,poly-cis-Undecaprenyl phosphate + Orthophosphate (R05627, EC 3.6.1.27). Catalysed by undecaprenyl-diphosphatase: bacA (WPS_23490); undecaprenyl-diphosphatase: WPS_00920, WPS_07670.

Other genes on the map
- WPS_08060: penicillin-binding protein 1A [K05367; EC 2.4.99.28]
- WPS_34970: penicillin-binding protein 2 [K05515; EC 3.4.16.4]
- ftsI (WPS_32120): penicillin-binding protein [K03587; EC 3.4.16.4]
- WPS_17630: peptidoglycan glycosyltransferase [K05364]
- dacB_1 (WPS_08990): peptidase M15 [K07259; EC 3.4.16.4, 3.4.21.-]
- dacB_2 (WPS_29180): D-alanyl-D-alanine carboxypeptidase [K07259; EC 3.4.16.4, 3.4.21.-]

Compounds on the reference map, across all species
UDP-N-acetyl-alpha-D-glucosamine; D-Alanine; trans,trans-Farnesyl diphosphate; UDP-N-acetylmuramoyl-L-alanyl-D-glutamate; D-Alanyl-D-alanine; UDP-N-acetylmuramate; UDP-N-acetylmuramoyl-L-alanine; di-trans,poly-cis-Undecaprenyl diphosphate; UDP-N-acetyl-3-(1-carboxyvinyl)-D-glucosamine; UDPMurNAc(oyl-L-Ala-D-gamma-Glu-L-Lys-D-Ala-D-Ala); MurAc(oyl-L-Ala-D-gamma-Glu-L-Lys-D-Ala-D-Ala)-diphospho-undecaprenol; UDP-N-acetylmuramoyl-L-alanyl-gamma-D-glutamyl-meso-2,6-diaminopimelate; UDP-N-acetylmuramoyl-L-alanyl-D-glutamyl-6-carboxy-L-lysyl-D-alanyl-D-alanine; UDP-N-acetylmuramoyl-L-alanyl-gamma-D-glutamyl-L-lysine; Undecaprenyl-diphospho-N-acetylmuramoyl-(N-acetylglucosamine)-L-alanyl-gamma-D-glutamyl-L-lysyl-D-alanyl-D-alanine; Undecaprenyl-diphospho-N-acetylmuramoyl-(N-acetylglucosamine)-L-alanyl-D-isoglutaminyl-L-lysyl-D-alanyl-D-alanine; Undecaprenyl-diphospho-N-acetylmuramoyl-(N-acetylglucosamine)-L-alanyl-D-isoglutaminyl-L-lysyl-(glycyl)5-D-alanyl-D-alanine; Crosslinked peptidoglycan; Undecaprenyl-diphospho-N-acetylmuramoyl-L-alanyl-D-glutamyl-meso-2,6-diaminopimeloyl-D-alanyl-D-alanine; Undecaprenyl-diphospho-N-acetylmuramoyl-(N-acetylglucosamine)-L-alanyl-D-glutamyl-meso-2,6-diaminopimeloyl-D-alanyl-D-alanine; Undecaprenyl-diphospho-N-acetylmuramoyl-(N-acetylglucosamine)-L-alanyl-D-isoglutaminyl-L-lysyl-(glycyl)-D-alanyl-D-alanine; Undecaprenyl-diphospho-N-acetylmuramoyl-(N-acetylglucosamine)-L-alanyl-D-isoglutaminyl-L-lysyl-(glycyl)3-D-alanyl-D-alanine; Undecaprenyl-diphospho-N-acetylmuramoyl-(N-acetylglucosamine)-L-alanyl-gamma-D-glutamyl-L-lysyl-(L-alanyl-L-alanyl)-D-alanyl-D-alanine; Undecaprenyl-diphospho-N-acetylmuramoyl-(N-acetylglucosamine)-L-alanyl-gamma-D-glutamyl-L-lysyl-(L-alanyl)-D-alanyl-D-alanine; di-trans,poly-cis-Undecaprenyl phosphate; di-trans,poly-cis-Undecaprenol; UDP-N-acetyl-alpha-D-muramoyl-L-alanyl-L-glutamate

Related pathways
- D-Amino acid metabolism; Amino sugar and nucleotide sugar metabolism; Terpenoid backbone biosynthesis
